Organism: Anthoscopus minutus. Proteins placed by automatic annotation (unreviewed entries).

Sub-pathway: FMN from riboflavin (ATP route)
Step 1 of 1: riboflavin kinase (EC 2.7.1.26). Genes: Rfk (ANTMIN_R09526, A0A7L2ENE1)
  riboflavin + ATP = FMN + ADP + H(+) [RHEA:14357]

Pathway: FMN biosynthesis (cofactor biosynthesis) in Anthoscopus minutus.
